Organism: Capsella rubella
Source: PlantRegMap
Method: promoter motif matches that lie in conserved elements or pass the FunTFBS conservation filter

Targets with a functional binding site (FunTFBS) (310):
Carubv10000054m.g Carubv10000236m.g Carubv10000237m.g Carubv10000279m.g Carubv10000314m.g Carubv10000355m.g Carubv10000506m.g Carubv10000591m.g Carubv10000595m.g Carubv10000685m.g Carubv10000921m.g Carubv10001009m.g Carubv10001024m.g Carubv10001034m.g Carubv10001051m.g Carubv10001111m.g Carubv10001137m.g Carubv10001186m.g Carubv10001297m.g Carubv10001408m.g Carubv10001437m.g Carubv10001678m.g Carubv10001679m.g Carubv10001701m.g Carubv10001704m.g
Carubv10001707m.g Carubv10001758m.g Carubv10001876m.g Carubv10001949m.g Carubv10002121m.g Carubv10002135m.g Carubv10002217m.g Carubv10002282m.g Carubv10002408m.g Carubv10002547m.g Carubv10002584m.g Carubv10002627m.g Carubv10002771m.g Carubv10003041m.g Carubv10003094m.g Carubv10003280m.g Carubv10003322m.g Carubv10003437m.g Carubv10003474m.g Carubv10003503m.g Carubv10004207m.g Carubv10004481m.g Carubv10004494m.g Carubv10004553m.g Carubv10004561m.g
Carubv10004643m.g Carubv10004693m.g Carubv10004808m.g Carubv10004835m.g Carubv10004859m.g Carubv10005022m.g Carubv10005095m.g Carubv10005138m.g Carubv10005227m.g Carubv10005241m.g Carubv10005376m.g Carubv10005460m.g Carubv10005640m.g Carubv10005666m.g Carubv10005669m.g Carubv10005700m.g Carubv10005760m.g Carubv10005779m.g Carubv10005896m.g Carubv10005923m.g Carubv10005975m.g Carubv10006369m.g Carubv10006598m.g Carubv10006605m.g Carubv10006709m.g
Carubv10006765m.g Carubv10006965m.g Carubv10007006m.g Carubv10007046m.g Carubv10007090m.g Carubv10007296m.g Carubv10007414m.g Carubv10007523m.g Carubv10007623m.g Carubv10007634m.g Carubv10008142m.g Carubv10008328m.g Carubv10008381m.g Carubv10008624m.g Carubv10008669m.g Carubv10008677m.g Carubv10008685m.g Carubv10008714m.g Carubv10008728m.g Carubv10008736m.g Carubv10008743m.g Carubv10008892m.g Carubv10009227m.g Carubv10009346m.g Carubv10009431m.g
Carubv10009444m.g Carubv10009449m.g Carubv10009517m.g Carubv10009536m.g Carubv10009676m.g Carubv10009704m.g Carubv10009845m.g Carubv10009903m.g Carubv10009914m.g Carubv10009940m.g Carubv10009998m.g Carubv10010027m.g Carubv10010031m.g Carubv10010052m.g Carubv10010064m.g Carubv10010067m.g Carubv10010109m.g Carubv10010298m.g Carubv10010322m.g Carubv10010374m.g Carubv10010543m.g Carubv10010647m.g Carubv10010706m.g Carubv10010893m.g Carubv10010931m.g
Carubv10011102m.g Carubv10011167m.g Carubv10011239m.g Carubv10011301m.g Carubv10011394m.g Carubv10011413m.g Carubv10011505m.g Carubv10011564m.g Carubv10011733m.g Carubv10011762m.g Carubv10011849m.g Carubv10011907m.g Carubv10012334m.g Carubv10012341m.g Carubv10012347m.g Carubv10012387m.g Carubv10012389m.g Carubv10012415m.g Carubv10012464m.g Carubv10012555m.g Carubv10012617m.g Carubv10012806m.g Carubv10012869m.g Carubv10012900m.g Carubv10012945m.g
Carubv10012971m.g Carubv10013006m.g Carubv10013048m.g Carubv10013086m.g Carubv10013098m.g Carubv10013138m.g Carubv10013173m.g Carubv10013284m.g Carubv10013296m.g Carubv10013448m.g Carubv10013565m.g Carubv10013587m.g Carubv10013628m.g Carubv10013646m.g Carubv10013836m.g Carubv10013853m.g Carubv10014076m.g Carubv10014121m.g Carubv10014404m.g Carubv10014406m.g Carubv10014583m.g Carubv10014669m.g Carubv10014692m.g Carubv10014783m.g Carubv10014785m.g
Carubv10014791m.g Carubv10015078m.g Carubv10015088m.g Carubv10015288m.g Carubv10015321m.g Carubv10015407m.g Carubv10015456m.g Carubv10015591m.g Carubv10015636m.g Carubv10015692m.g Carubv10015814m.g Carubv10015971m.g Carubv10016013m.g Carubv10016315m.g Carubv10016336m.g Carubv10016338m.g Carubv10016422m.g Carubv10017035m.g Carubv10017114m.g Carubv10017143m.g Carubv10017431m.g Carubv10017472m.g Carubv10017542m.g Carubv10017732m.g Carubv10017919m.g
Carubv10017931m.g Carubv10017946m.g Carubv10017955m.g Carubv10018154m.g Carubv10018204m.g Carubv10018227m.g Carubv10018588m.g Carubv10018735m.g Carubv10018758m.g Carubv10018761m.g Carubv10018823m.g Carubv10018901m.g Carubv10018970m.g Carubv10018991m.g Carubv10019139m.g Carubv10019332m.g Carubv10019359m.g Carubv10019440m.g Carubv10019496m.g Carubv10019587m.g Carubv10019809m.g Carubv10019848m.g Carubv10019936m.g Carubv10019957m.g Carubv10019962m.g
Carubv10019973m.g Carubv10020022m.g Carubv10020097m.g Carubv10020141m.g Carubv10020153m.g Carubv10020297m.g Carubv10020391m.g Carubv10020530m.g Carubv10020539m.g Carubv10020581m.g Carubv10020612m.g Carubv10020679m.g Carubv10020781m.g Carubv10020834m.g Carubv10020889m.g Carubv10020967m.g Carubv10021049m.g Carubv10021075m.g Carubv10021122m.g Carubv10021371m.g Carubv10022327m.g Carubv10022353m.g Carubv10022459m.g Carubv10022482m.g Carubv10022516m.g
Carubv10022522m.g Carubv10022675m.g Carubv10022902m.g Carubv10023099m.g Carubv10023177m.g Carubv10023207m.g Carubv10023257m.g Carubv10023275m.g Carubv10023317m.g Carubv10023439m.g Carubv10023487m.g Carubv10023738m.g Carubv10023788m.g Carubv10023919m.g Carubv10023923m.g Carubv10023939m.g Carubv10023959m.g Carubv10024140m.g Carubv10024207m.g Carubv10024283m.g Carubv10025033m.g Carubv10025118m.g Carubv10025308m.g Carubv10025521m.g Carubv10025663m.g
Carubv10025705m.g Carubv10025778m.g Carubv10026006m.g Carubv10026078m.g Carubv10026099m.g Carubv10026207m.g Carubv10026268m.g Carubv10026310m.g Carubv10026695m.g Carubv10026717m.g Carubv10026754m.g Carubv10026953m.g Carubv10027038m.g Carubv10027065m.g Carubv10027099m.g Carubv10027123m.g Carubv10027138m.g Carubv10027149m.g Carubv10027206m.g Carubv10027282m.g Carubv10027285m.g Carubv10027290m.g Carubv10027314m.g Carubv10027585m.g Carubv10027650m.g
Carubv10027659m.g Carubv10027890m.g Carubv10028073m.g Carubv10028074m.g Carubv10028158m.g Carubv10028253m.g Carubv10028367m.g Carubv10028384m.g Carubv10028583m.g Carubv10028590m.g

Targets with a motif in a conserved element (390):
Carubv10004810m.g, Carubv10009846m.g, Carubv10006668m.g, Carubv10021483m.g, Carubv10014051m.g, Carubv10022911m.g, Carubv10014589m.g, Carubv10015055m.g, Carubv10009359m.g, Carubv10005631m.g, Carubv10019184m.g, Carubv10018632m.g, Carubv10022877m.g, Carubv10015848m.g, Carubv10014751m.g, Carubv10005353m.g, Carubv10027289m.g, Carubv10006767m.g, Carubv10024165m.g, Carubv10011424m.g, Carubv10004244m.g, Carubv10017054m.g, Carubv10018583m.g, Carubv10013035m.g, Carubv10022806m.g,
Carubv10024379m.g, Carubv10020674m.g, Carubv10002375m.g, Carubv10027759m.g, Carubv10002837m.g, Carubv10013421m.g, Carubv10011347m.g, Carubv10028459m.g, Carubv10026005m.g, Carubv10001172m.g, Carubv10006197m.g, Carubv10010773m.g, Carubv10001581m.g, Carubv10022790m.g, Carubv10008943m.g, Carubv10015934m.g, Carubv10027509m.g, Carubv10027345m.g, Carubv10014328m.g, Carubv10012073m.g, Carubv10020284m.g, Carubv10022532m.g, Carubv10008139m.g, Carubv10001375m.g, Carubv10012955m.g,
Carubv10001147m.g, Carubv10024545m.g, Carubv10005668m.g, Carubv10009410m.g, Carubv10018157m.g, Carubv10028020m.g, Carubv10026297m.g, Carubv10023812m.g, Carubv10011620m.g, Carubv10004921m.g, Carubv10002631m.g, Carubv10000593m.g, Carubv10017394m.g, Carubv10017371m.g, Carubv10013344m.g, Carubv10023556m.g, Carubv10022650m.g, Carubv10013898m.g, Carubv10016080m.g, Carubv10020403m.g, Carubv10023425m.g, Carubv10026960m.g, Carubv10001994m.g, Carubv10002945m.g, Carubv10001586m.g,
Carubv10000184m.g, Carubv10026327m.g, Carubv10010662m.g, Carubv10012213m.g, Carubv10023215m.g, Carubv10027772m.g, Carubv10011099m.g, Carubv10003608m.g, Carubv10012441m.g, Carubv10010335m.g, Carubv10009065m.g, Carubv10016395m.g, Carubv10001198m.g, Carubv10001681m.g, Carubv10011695m.g, Carubv10027197m.g, Carubv10024503m.g, Carubv10022535m.g, Carubv10004980m.g, Carubv10026978m.g, Carubv10027704m.g, Carubv10007652m.g, Carubv10003443m.g, Carubv10022021m.g, Carubv10010462m.g,
Carubv10025263m.g, Carubv10027223m.g, Carubv10015052m.g, Carubv10009552m.g, Carubv10000844m.g, Carubv10024678m.g, Carubv10004770m.g, Carubv10007663m.g, Carubv10027069m.g, Carubv10013956m.g, Carubv10003979m.g, Carubv10028250m.g, Carubv10001899m.g, Carubv10000867m.g, Carubv10004614m.g, Carubv10023582m.g, Carubv10001875m.g, Carubv10028000m.g, Carubv10023974m.g, Carubv10023864m.g, Carubv10015513m.g, Carubv10017638m.g, Carubv10025860m.g, Carubv10000488m.g, Carubv10016492m.g,
Carubv10022663m.g, Carubv10013229m.g, Carubv10027393m.g, Carubv10004468m.g, Carubv10023338m.g, Carubv10005383m.g, Carubv10010598m.g, Carubv10009365m.g, Carubv10017424m.g, Carubv10024092m.g, Carubv10014368m.g, Carubv10005885m.g, Carubv10017776m.g, Carubv10008181m.g, Carubv10026620m.g, Carubv10020546m.g, Carubv10017777m.g, Carubv10016186m.g, Carubv10003242m.g, Carubv10014325m.g, Carubv10023027m.g, Carubv10020208m.g, Carubv10004706m.g, Carubv10013754m.g, Carubv10001723m.g,
Carubv10016533m.g, Carubv10003440m.g, Carubv10010592m.g, Carubv10020755m.g, Carubv10025050m.g, Carubv10002207m.g, Carubv10001017m.g, Carubv10012910m.g, Carubv10022711m.g, Carubv10005458m.g, Carubv10004425m.g, Carubv10022781m.g, Carubv10018200m.g, Carubv10016228m.g, Carubv10018685m.g, Carubv10020435m.g, Carubv10000915m.g, Carubv10013610m.g, Carubv10017938m.g, Carubv10026265m.g, Carubv10024220m.g, Carubv10000336m.g, Carubv10004578m.g, Carubv10026035m.g, Carubv10004796m.g,
Carubv10024243m.g, Carubv10014033m.g, Carubv10018904m.g, Carubv10019099m.g, Carubv10027056m.g, Carubv10012856m.g, Carubv10015580m.g, Carubv10000151m.g, Carubv10000313m.g, Carubv10004527m.g, Carubv10019656m.g, Carubv10028496m.g, Carubv10028283m.g, Carubv10017705m.g, Carubv10025976m.g, Carubv10020345m.g, Carubv10000044m.g, Carubv10008363m.g, Carubv10026806m.g, Carubv10019281m.g, Carubv10016427m.g, Carubv10004230m.g, Carubv10012725m.g, Carubv10005979m.g, Carubv10025755m.g,
Carubv10023665m.g, Carubv10025161m.g, Carubv10009494m.g, Carubv10026221m.g, Carubv10005109m.g, Carubv10023500m.g, Carubv10010786m.g, Carubv10008616m.g, Carubv10022110m.g, Carubv10016634m.g, Carubv10018693m.g, Carubv10014790m.g, Carubv10023796m.g, Carubv10014795m.g, Carubv10022685m.g, Carubv10003583m.g, Carubv10004523m.g, Carubv10013779m.g, Carubv10018054m.g, Carubv10010689m.g, Carubv10005922m.g, Carubv10024628m.g, Carubv10005901m.g, Carubv10017134m.g, Carubv10003875m.g,
Carubv10018124m.g, Carubv10009894m.g, Carubv10026910m.g, Carubv10013312m.g, Carubv10016808m.g, Carubv10002528m.g, Carubv10000192m.g, Carubv10017206m.g, Carubv10024378m.g, Carubv10017781m.g, Carubv10000472m.g, Carubv10011162m.g, Carubv10004640m.g, Carubv10006502m.g, Carubv10017729m.g, Carubv10014601m.g, Carubv10007188m.g, Carubv10014581m.g, Carubv10023987m.g, Carubv10021185m.g, Carubv10006702m.g, Carubv10015954m.g, Carubv10011483m.g, Carubv10015270m.g, Carubv10018819m.g,
Carubv10003772m.g, Carubv10002864m.g, Carubv10005838m.g, Carubv10016999m.g, Carubv10025014m.g, Carubv10022492m.g, Carubv10019444m.g, Carubv10011018m.g, Carubv10010105m.g, Carubv10022635m.g, Carubv10015149m.g, Carubv10005790m.g, Carubv10023568m.g, Carubv10022336m.g, Carubv10010351m.g, Carubv10021871m.g, Carubv10017723m.g, Carubv10011530m.g, Carubv10012486m.g, Carubv10027824m.g, Carubv10006056m.g, Carubv10002392m.g, Carubv10022630m.g, Carubv10009956m.g, Carubv10014321m.g,
Carubv10006711m.g, Carubv10022633m.g, Carubv10009017m.g, Carubv10019790m.g, Carubv10015983m.g, Carubv10008468m.g, Carubv10010719m.g, Carubv10000802m.g, Carubv10027811m.g, Carubv10013260m.g, Carubv10022154m.g, Carubv10002234m.g, Carubv10028498m.g, Carubv10028600m.g, Carubv10026011m.g, Carubv10004691m.g, Carubv10012335m.g, Carubv10000875m.g, Carubv10028332m.g, Carubv10016881m.g, Carubv10007728m.g, Carubv10005824m.g, Carubv10025169m.g, Carubv10009209m.g, Carubv10007291m.g,
Carubv10016414m.g, Carubv10013257m.g, Carubv10023474m.g, Carubv10005870m.g, Carubv10019659m.g, Carubv10022831m.g, Carubv10015013m.g, Carubv10007070m.g, Carubv10012765m.g, Carubv10019042m.g, Carubv10013010m.g, Carubv10019752m.g, Carubv10015319m.g, Carubv10011989m.g, Carubv10025652m.g, Carubv10015895m.g, Carubv10014344m.g, Carubv10009904m.g, Carubv10013073m.g, Carubv10005311m.g, Carubv10016192m.g, Carubv10026425m.g, Carubv10021935m.g, Carubv10004844m.g, Carubv10005701m.g,
Carubv10010472m.g, Carubv10021053m.g, Carubv10004123m.g, Carubv10023068m.g, Carubv10019485m.g, Carubv10008159m.g, Carubv10006996m.g, Carubv10008695m.g, Carubv10023145m.g, Carubv10003727m.g, Carubv10006729m.g, Carubv10022178m.g, Carubv10018120m.g, Carubv10014962m.g, Carubv10010885m.g, Carubv10019955m.g, Carubv10005165m.g, Carubv10012524m.g, Carubv10017339m.g, Carubv10001124m.g, Carubv10009583m.g, Carubv10023040m.g, Carubv10011107m.g, Carubv10023217m.g, Carubv10028359m.g,
Carubv10020190m.g, Carubv10025491m.g, Carubv10025408m.g, Carubv10013340m.g, Carubv10001355m.g, Carubv10003744m.g, Carubv10013242m.g, Carubv10014664m.g, Carubv10021321m.g, Carubv10009786m.g, Carubv10000628m.g, Carubv10012722m.g, Carubv10001729m.g, Carubv10001969m.g, Carubv10027703m.g, Carubv10012912m.g, Carubv10014236m.g, Carubv10011124m.g, Carubv10027156m.g, Carubv10027084m.g, Carubv10005814m.g, Carubv10014979m.g, Carubv10004971m.g, Carubv10023351m.g, Carubv10015405m.g,
Carubv10001159m.g, Carubv10012292m.g, Carubv10005665m.g, Carubv10011538m.g, Carubv10008235m.g, Carubv10007141m.g, Carubv10013121m.g, Carubv10002751m.g, Carubv10009966m.g, Carubv10004718m.g, Carubv10001794m.g, Carubv10009734m.g, Carubv10019061m.g, Carubv10011922m.g, Carubv10005709m.g

Regulon: Carubv10009399m.g targets
